Organism: Kingella oralis ATCC 51147
Category: Metabolite Pathway / Metabolic
Propagated by homology from SMP0000957

Description
Starting from L-threonine, this compound is deaminated through a threonine deaminase resulting in a hydrogen ion, a water molecule and a (2z)-2-aminobut-2-enoate. The latter compound then isomerizes to a 2-iminobutanoate, This compound then reacts spontaneously with hydrogen ion and a water molecule resulting in a ammonium and a 2-Ketobutyric acid. The latter compound interacts with CoA through a pyruvate formate-lyase / 2-ketobutyrate formate-lyase resulting in a formic acid and a propionyl-CoA. Propionyl-CoA can then be processed either into a 2-methylcitric acid or into a propanoyl phosphate. Propionyl-CoA interacts with oxalacetic acid and a water molecule through a 2-methylcitrate synthase resulting in a hydrogen ion, a CoA and a 2-Methylcitric acid.The latter compound is dehydrated through a 2-methylcitrate dehydratase resulting in a water molecule and cis-2-methylaconitate. The latter compound is then dehydrated by a bifunctional aconitate hydratase 2 and 2-methylisocitrate dehydratase resulting in a water molecule and methylisocitric acid. The latter compound is then processed by 2-methylisocitrate lyase resulting in a release of succinic acid and pyruvic acid. Succinic acid can then interact with a propionyl-CoA through a propionyl-CoA:succinate CoA transferase resulting in a propionic acid and a succinyl CoA. Succinyl-CoA is then isomerized through a methylmalonyl-CoA mutase resulting in a methylmalonyl-CoA. This compound is then decarboxylated through a methylmalonyl-CoA decarboxylase resulting in a release of Carbon dioxide and Propionyl-CoA. Propionyl-CoA interacts with a phosphate through a phosphate acetyltransferase / phosphate propionyltransferase resulting in a CoA and a propanoyl phosphate. Propionyl-CoA can react with a phosphate through a phosphate acetyltransferase / phosphate propionyltransferase resulting in a CoA and a propanoyl phosphate. The latter compound is then dephosphorylated through a ADP driven acetate kinase/propionate kinase protein complex resulting in an ATP and Propionic acid. Propionic acid can be processed by a reaction with CoA through a ATP-driven propionyl-CoA synthetase resulting in a pyrophosphate, an AMP and a propionyl-CoA.

Reactions among these elements
1.  (2Z)-2-aminobut-2-enoate => 2-iminobutanoate
2. 2-iminobutanoate + Water + Hydrogen Ion => Ammonium + 2-Ketobutyric acid
3. Adenosine diphosphate + propanoyl phosphate => Adenosine triphosphate + Propionic acid; catalyst: acetate kinase

Proteins
Phospho-2-dehydro-3-deoxyheptonate aldolase; 3-isopropylmalate dehydratase large subunit; Alanine--tRNA ligase; Polyprenyl synthetase; Acetate kinase; Phosphate acetyltransferase; Cysteine synthase; Pyruvate dehydrogenase; Long-chain-fatty-acid--CoA ligase; Methyltransferase

Genes in the diagram
GCWU000324_01347, GCWU000324_03166, GCWU000324_01576, GCWU000324_01037, leuC, alaS, GCWU000324_00904, GCWU000324_02743, GCWU000324_00623, ackA, pta

Compounds and other labels in the diagram
 (2Z)-2-aminobut-2-enoate; 2-iminobutanoate; 2-Ketobutyric acid; 2-Methylcitric acid; 4Fe-4S; Adenosine diphosphate; Adenosine monophosphate; Adenosine triphosphate; Adenosylcobalamin; Ammonium; Carbon dioxide; cis-2-Methylaconitate; Coenzyme A; Formic acid; Hydrogen Ion; L-Threonine; Magnesium; Methylisocitric acid; Methylmalonyl-CoA; Oxalacetic acid; Phosphate; propanoyl phosphate; Propionic acid; Propionyl-CoA; Protein; Pyrophosphate; Pyruvic acid; Succinate; Succinic acid; Succinyl-CoA; Water

Pathway: Propanoate Metabolism (SMP0645170, PW685515)